MapMan bin: RNA biosynthesis > organelle machinery > transcriptional regulation
Species: Coffea canephora
Database: MapMan bin assignment (PLAZA 5.0)
Identifier: 15.6.2
Parent bin: RNA biosynthesis > organelle machinery
Child terms with annotated genes: RNA biosynthesis > organelle machinery > transcriptional regulation > basal transcription factor (Sigma) (7); RNA biosynthesis > organelle machinery > transcriptional regulation > transcription factor (mTERF) (25)

RNA biosynthesis > organelle machinery > transcriptional regulation > basal transcription factor (Sigma) (7):
Cc06_g04120, Cc02_g26490, Cc02_g01850, Cc02_g28510, Cc02_g00040, Cc02_g28530, Cc08_g10060

RNA biosynthesis > organelle machinery > transcriptional regulation > transcription factor (mTERF) (25):
- Cc00_g02000
- Cc02_g00830
- Cc02_g00900
- Cc02_g17560
- Cc02_g17640
- Cc03_g02080
- Cc03_g02090
- Cc04_g10440
- Cc05_g00150
- Cc05_g09290
- Cc05_g14700
- Cc06_g06380
- Cc06_g09150
- Cc06_g16150
- Cc06_g19140
- Cc07_g21430
- Cc09_g00240
- Cc10_g06090
- Cc10_g06120
- Cc10_g06140
- Cc10_g07390
- Cc10_g09570
- Cc10_g11390
- Cc10_g13670
- Cc11_g12840
